Organism: Brassica napus
Source: PlantRegMap
Method: promoter motif matches that lie in conserved elements or pass the FunTFBS conservation filter

Targets with a functional binding site (FunTFBS) (108):
BnaA09g19510D, BnaC05g19170D, BnaC03g09830D, BnaA02g25440D, BnaA03g18480D, BnaC05g52060D, BnaA07g17310D, BnaA04g08970D, BnaA04g14120D, BnaC07g06400D, BnaA08g01590D, BnaC07g19270D, BnaC01g05810D, BnaA10g22990D, BnaC01g25030D, BnaC05g45280D, BnaC02g40550D, BnaC08g39830D, BnaC06g18010D, BnaA05g11160D, BnaA02g27890D, BnaC07g44770D, BnaA05g22530D, BnaA07g08690D, BnaC09g44390D,
BnaC01g01480D, BnaA06g35920D, BnaA08g03320D, BnaA06g23530D, BnaC07g23130D, BnaC05g43010D, BnaA08g18900D, BnaA03g24920D, BnaC07g20220D, BnaC08g03600D, BnaA05g30820D, BnaCnng61140D, BnaA09g20060D, BnaC07g22940D, BnaCnng39220D, BnaC05g08700D, BnaC09g20830D, BnaC07g45020D, BnaA08g29040D, BnaC08g50130D, BnaAnng00160D, BnaA08g18610D, BnaA01g19980D, BnaC06g17940D, BnaC08g02590D,
BnaC02g46500D, BnaC02g17150D, BnaC03g45960D, BnaA03g05980D, BNACNNG28080D, BnaA10g06530D, BnaA09g19520D, BnaC02g34550D, BNAC07G42900D, BnaA01g24160D, BnaC09g43850D, BnaA05g35560D, BnaA03g52140D, BnaA06g19730D, BnaC07g43880D, BnaA09g36600D, BnaC05g45960D, BnaA04g26560D, BnaC02g12270D, BnaA01g25890D, BnaCnng18630D, BnaA09g38300D, BnaC08g18530D, BnaA09g33760D, BnaC03g56330D,
BnaC08g39820D, BnaC01g34210D, BnaA05g05460D, BnaA07g38130D, BnaC07g01270D, BnaA03g21090D, BnaA05g05470D, BnaAnng19110D, BnaC01g34220D, BnaA09g18590D, BnaC09g52600D, BnaA01g27620D, BnaAnng30200D, BnaA03g50930D, BnaC03g69350D, BNAC04G54210D, BnaC04g22340D, BnaC08g24510D, BnaC04g30850D, BnaA05g11090D, BnaC09g22390D, BnaC06g21480D, BnaC09g52590D, BnaCnng19880D, BnaA02g19500D,
BNAC01G33080D, BnaC03g44540D, BnaC03g33560D, BnaC06g17680D, BnaA09g47610D, BnaA06g07050D, BnaC06g11810D, BnaA10g08750D

Regulon: BnaA01g30920D targets
